divinyl ether biosynthesis II

Organism: Zea mays CML228
Source: MaizeGDB_E2P2_CML228 E2P2 pathway table (computationally predicted pathway/genome database)

Steps:
1. linoleate + dioxygen => (13S)-HPODE (EC 1.13.11.12; LIPOXYGENASE-RXN)
   enzyme: linoleate 13S-lipoxygenase, encoded by Zm00022ab006110, Zm00022ab035610, Zm00022ab035630, Zm00022ab082000, Zm00022ab208790, Zm00022ab239600, Zm00022ab429770
2. (13S)-HPODE => etheroleate + H2O (EC 4.2.1.M18; RXN-8504)
   no enzyme is linked to this step in the database

Genes (7): Zm00022ab006110, Zm00022ab035610, Zm00022ab035630, Zm00022ab082000, Zm00022ab208790, Zm00022ab239600, Zm00022ab429770

Identifier: PWY-5409
Pathway class: Fatty Acid Derivative Biosynthesis
Expected taxonomic range: Viridiplantae
Evidence in the reference record: computational

Summary (from the reference record of this pathway):
Divinyl ethers colneleic acid and colnelenic acid are known plant defense compounds, reported from a few solanaceae species including tomato, potato and tobacco. They are produced by the concerted activities of 9-lipoxygenase (9-LOX) and 9-divinyl ether synthase (9-DES) from linoleic acid and linolenic acid (divinyl ether biosynthesis I). In addition to these two well known divinyl ethers, divinyl ethers that are produced by 13-LOX and 13-DES have been reported from garlic.
